Organism: Nocardia puris. Proteins placed by automatic annotation (unreviewed entries).

Sub-pathway: L-glutamate 5-semialdehyde from L-glutamate
Step 1 of 2: glutamate 5-kinase (EC 2.7.2.11). Genes: proB (DFR74_109206, A0A366DGQ0)
  L-glutamate + ATP = L-glutamyl 5-phosphate + ADP [RHEA:14877]
Step 2 of 2: glutamate-5-semialdehyde dehydrogenase (EC 1.2.1.41). Genes: proA (DFR74_109171, A0A366DED5)
  L-glutamate 5-semialdehyde + phosphate + NADP(+) = L-glutamyl 5-phosphate + NADPH + H(+) [RHEA:19541]

Sub-pathway: L-proline from L-glutamate 5-semialdehyde
Step 1 of 1: pyrroline-5-carboxylate reductase (EC 1.5.1.2). Genes: proC (DFR74_105131, A0A366DMR4)
  L-proline + NADP(+) = (S)-1-pyrroline-5-carboxylate + NADPH + 2 H(+) [RHEA:14109]
  L-proline + NAD(+) = (S)-1-pyrroline-5-carboxylate + NADH + 2 H(+) [RHEA:14105]

Pathway: L-proline biosynthesis (amino-acid biosynthesis) in Nocardia puris.
